Organism: Trametes pubescens. Proteins placed by automatic annotation (unreviewed entries).

Sub-pathway: dehydro-D-arabinono-1,4-lactone from D-arabinose
Step 2 of 2: D-arabinono-1,4-lactone oxidase (EC 1.1.3.37). Genes: TRAPUB_11134 (A0A1M2VXN0)
  D-arabinono-1,4-lactone + O2 = dehydro-D-arabinono-1,4-lactone + H2O2 + H(+) [RHEA:23756]

Pathway: D-erythroascorbate biosynthesis (cofactor biosynthesis) in Trametes pubescens.
